Organism: Rattus norvegicus (translated from human by orthology)

Regulation collected from pathway and interaction resources:
1. Trim28 (Transcription intermediary factor 1-beta) regulates transcription of [this gene product] [PAZAR; PMID 17542650]
2. Binding partners, no direction known: A6KIA5 [HINT, HPRD, SPIKE; PMID 33961781, 16189514]

Target: Zscan20
Identifier: D3ZCC2